# Lysine degradation - Molossus molossus (Pallas's mastiff bat)
KEGG pathway mmf00310
Organism: Molossus molossus (Pallas's mastiff bat) (Eukaryotes > Animals > Mammals > Chiroptera)
Derived from the reference map by orthology, which does not show that the pathway is active here.
Class: Metabolism > Amino acid metabolism

Lysine degradation, lysine => saccharopine => acetoacetyl-CoA (module M00032, complete in this genome)
1) L-Lysine => N6-(L-1,3-Dicarboxypropyl)-L-lysine. N6-(L-1,3-Dicarboxypropyl)-L-lysine + NADP+ + H2O <=> L-Lysine + 2-Oxoglutarate + NADPH + H+ (R00716, EC 1.5.1.8). Catalysed by alpha-aminoadipic semialdehyde synthase: AASS (118619894).
2) N6-(L-1,3-Dicarboxypropyl)-L-lysine <=> L-2-Aminoadipate 6-semialdehyde. N6-(L-1,3-Dicarboxypropyl)-L-lysine + NAD+ + H2O <=> L-Glutamate + L-2-Aminoadipate 6-semialdehyde + NADH + H+ (R02313, EC 1.5.1.9). Catalysed by alpha-aminoadipic semialdehyde synthase: AASS.
3) L-2-Aminoadipate 6-semialdehyde => L-2-Aminoadipate. L-2-Aminoadipate 6-semialdehyde + NAD+ + H2O <=> L-2-Aminoadipate + NADH + H+ (R03102, EC 1.2.1.31). Catalysed by aldehyde dehydrogenase family 7 member A1: ALDH7A1 (118641824). Alternatively: L-2-Aminoadipate 6-semialdehyde + NADP+ + H2O <=> L-2-Aminoadipate + NADPH + H+ (R03103, EC 1.2.1.31). Catalysed by aldehyde dehydrogenase family 7 member A1: ALDH7A1.
4) L-2-Aminoadipate <=> 2-Oxoadipate. L-2-Aminoadipate + 2-Oxoglutarate <=> 2-Oxoadipate + L-Glutamate (R01939, EC 2.6.1.39). Catalysed by kynurenine/2-aminoadipate aminotransferase: AADAT (118615431), 118615432.
5) 2-Oxoadipate + Enzyme N6-(lipoyl)lysine => [Dihydrolipoyllysine-residue succinyltransferase] S-glutaryldihydrolipoyllysine. 2-Oxoadipate + Enzyme N6-(lipoyl)lysine <=> [Dihydrolipoyllysine-residue succinyltransferase] S-glutaryldihydrolipoyllysine + CO2 (R01940, EC 1.2.4.-). Catalysed by 2-oxoadipate dehydrogenase E1 component: DHTKD1 (118642818). Alternatively: 2-Oxoadipate + Thiamin diphosphate <=> 4-Carboxy-1-hydroxybutyryl-ThPP + CO2 (R13166, EC 1.2.4.-). Catalysed by 2-oxoadipate dehydrogenase E1 component: DHTKD1. Then: 4-Carboxy-1-hydroxybutyryl-ThPP + Enzyme N6-(lipoyl)lysine <=> [Dihydrolipoyllysine-residue succinyltransferase] S-glutaryldihydrolipoyllysine + Thiamin diphosphate (R13167, EC 1.2.4.-). Catalysed by 2-oxoadipate dehydrogenase E1 component: DHTKD1.
6) [Dihydrolipoyllysine-residue succinyltransferase] S-glutaryldihydrolipoyllysine => Glutaryl-CoA. Glutaryl-CoA + Enzyme N6-(dihydrolipoyl)lysine <=> CoA + [Dihydrolipoyllysine-residue succinyltransferase] S-glutaryldihydrolipoyllysine (R02571, EC 2.3.1.61). Catalysed by 2-oxoglutarate dehydrogenase E2 component (dihydrolipoamide succinyltransferase): DLST (118630747).
* Alternative to steps 5-6: 2-Oxoadipate => Glutaryl-CoA. 2-Oxoadipate + CoA + NAD+ <=> Glutaryl-CoA + CO2 + NADH + H+ (R01933, EC 1.2.1.-). Catalysed by dihydrolipoyl dehydrogenase: DLD (118620026); 2-oxoglutarate dehydrogenase E2 component (dihydrolipoamide succinyltransferase): DLST; 2-oxoadipate dehydrogenase E1 component: DHTKD1.
7) New starting compound: Enzyme N6-(dihydrolipoyl)lysine => Enzyme N6-(lipoyl)lysine. Enzyme N6-(dihydrolipoyl)lysine + NAD+ <=> Enzyme N6-(lipoyl)lysine + NADH + H+ (R07618, EC 1.8.1.4). Catalysed by dihydrolipoyl dehydrogenase: DLD.
8) From the product of step 6: Glutaryl-CoA => Crotonoyl-CoA. Glutaryl-CoA + Electron-transferring flavoprotein <=> Crotonoyl-CoA + Reduced electron-transferring flavoprotein + CO2 (R02488, EC 1.3.8.6). Catalysed by glutaryl-CoA dehydrogenase: GCDH (118615525).
9) Crotonoyl-CoA => (S)-3-Hydroxybutanoyl-CoA. (S)-3-Hydroxybutanoyl-CoA <=> Crotonoyl-CoA + H2O (R03026, EC 4.2.1.17). Catalysed by enoyl-CoA hydratase: ECHS1 (118632240); enoyl-CoA hydratase / 3-hydroxyacyl-CoA dehydrogenase / 3,2-trans-enoyl-CoA isomerase: EHHADH (118617797); enoyl-CoA hydratase / long-chain 3-hydroxyacyl-CoA dehydrogenase: HADHA (118630828).
10) (S)-3-Hydroxybutanoyl-CoA <=> Acetoacetyl-CoA. (S)-3-Hydroxybutanoyl-CoA + NAD+ <=> Acetoacetyl-CoA + NADH + H+ (R01975, EC 1.1.1.35). Catalysed by 3-hydroxyacyl-CoA dehydrogenase: HADH (118615840); enoyl-CoA hydratase / 3-hydroxyacyl-CoA dehydrogenase / 3,2-trans-enoyl-CoA isomerase: EHHADH.

Further reactions
* Acetoacetyl-CoA => Acetyl-CoA. 2 Acetyl-CoA <=> CoA + Acetoacetyl-CoA (R00238, EC 2.3.1.9). Catalysed by acetyl-CoA C-acetyltransferase: ACAT1 (118627519), ACAT2 (118621187).
* L-Pipecolate => (S)-2,3,4,5-Tetrahydropyridine-2-carboxylate. L-Pipecolate + Oxygen <=> (S)-2,3,4,5-Tetrahydropyridine-2-carboxylate + Hydrogen peroxide (R02204, EC 1.5.3.7). Catalysed by sarcosine oxidase / L-pipecolate oxidase: PIPOX (118634790).
* Protein lysine => Procollagen 5-hydroxy-L-lysine. Protein lysine + 2-Oxoglutarate + Oxygen <=> Procollagen 5-hydroxy-L-lysine + Succinate + CO2 (R03376, EC 1.14.11.4). Catalysed by procollagen-lysine,2-oxoglutarate 5-dioxygenase 1: PLOD1 (118626401); procollagen-lysine,2-oxoglutarate 5-dioxygenase 2: PLOD2 (118617126); lysyl hydroxylase/galactosyltransferase/glucosyltransferase: PLOD3 (118641652).
* Procollagen 5-hydroxy-L-lysine => 5-(D-Galactosyloxy)-L-lysine-procollagen. UDP-alpha-D-galactose + Procollagen 5-hydroxy-L-lysine <=> UDP + 5-(D-Galactosyloxy)-L-lysine-procollagen (R03380, EC 2.4.1.50). Catalysed by collagen beta-1,O-galactosyltransferase: COLGALT2 (118637277), COLGALT1 (118615966); lysyl hydroxylase/galactosyltransferase/glucosyltransferase: PLOD3.
* L-Hydroxylysine => 5-Phosphooxy-L-lysine. GTP + L-Hydroxylysine <=> GDP + 5-Phosphooxy-L-lysine (R03378, EC 2.7.1.81). Catalysed by hydroxylysine kinase: HYKK (118640995).
* 5-Phosphooxy-L-lysine => L-2-Aminoadipate 6-semialdehyde. 5-Phosphooxy-L-lysine + H2O <=> L-2-Aminoadipate 6-semialdehyde + Ammonia + Orthophosphate (R10270, EC 4.2.3.134). Catalysed by 5-phosphonooxy-L-lysine phospho-lyase: PHYKPL (118616149).
* Protein lysine => Protein N6-methyl-L-lysine. Protein lysine + S-Adenosyl-L-methionine <=> Protein N6-methyl-L-lysine + S-Adenosyl-L-homocysteine (R03875, EC 2.1.1.354, 2.1.1.355, 2.1.1.356, 2.1.1.357, 2.1.1.359, 2.1.1.360, 2.1.1.361, 2.1.1.364, 2.1.1.367, 2.1.1.370, 2.1.1.371, 2.1.1.60). Catalysed by [histone H3]-lysine9 N-methyltransferase (ecotropic virus integration site 1 protein): MECOM (118617285); [histone H3]-lysine4 N-trimethyltransferase ASH1L: ASH1L (118637054); [histone H3]-lysine4 N-trimethyltransferase MLL1: KMT2A (118629080); [histone H3]-lysine4 N-trimethyltransferase MLL2: KMT2D (118624157); [histone H3]-lysine4 N-trimethyltransferase MLL3: KMT2C (118619604); [histone H3]-lysine4 N-trimethyltransferase MLL5: KMT2E (118620490); [histone H3]-lysine9 N-trimethyltransferase SUV39H: SUV39H1 (118636303), SUV39H2 (118643229); [histone H3]-lysine9 N-trimethyltransferase EHMT: EHMT2 (118621070), EHMT1 (118629406); [histone H3]-lysine4 N-trimethyltransferase SETD1: SETD1A (118642749), SETD1B (118639802); [histone H3]-lysine36 N-trimethyltransferase: SETD2 (118633365); [histone H3]-lysine36 N-dimethyltransferase NSD2: NSD2 (118627322); [histone H3]-lysine4 N-dimethyltransferase / [histone H3]-lysine27 N-dimethyltransferase: NSD3 (118622289); [histone H3]-lysine4/36 N-trimethyltransferase SMYD: SMYD3 (118640699), SMYD2 (118637871), SMYD1 (118630808); [histone H3]-lysine79 N-trimethyltransferase: DOT1L (118643514); [histone H4]-lysine20 N-methyltransferase SETD8: KMT5A (118639841); [histone H3]-lysine27 N-trimethyltransferase EZH2: EZH2 (118619754); [histone H3]-lysine4 N-methyltransferase: SETD7 (118616067); [histone H3]-lysine9 N-trimethyltransferase PRDM2: PRDM2 (118627031); [histone H3]-lysine36 N-dimethyltransferase SETMAR: 118633501; [histone H3]-lysine4 N-trimethyltransferase MLL4: KMT2B (118638673); [histone H3]-lysine36 N-dimethyltransferase NSD1: NSD1 (118615116); [histone H3]-lysine27 N-trimethyltransferase EZH1: EZH1 (118633783); [histone H3]-lysine9 N-trimethyltransferase SETDB2: SETDB2 (118622825); calmodulin-lysine N-methyltransferase: CAMKMT (118630621); [histone H4]-lysine20 N-methyltransferase PRDM6: PRDM6 (118642786); [histone H3]-lysine4 N-trimethyltransferase PRDM7/9: 118638762; [histone H3]-lysine9 N-methyltransferase: PRDM16 (118626477).
* Protein N6-methyl-L-lysine => Protein N6,N6-dimethyl-L-lysine. S-Adenosyl-L-methionine + Protein N6-methyl-L-lysine <=> S-Adenosyl-L-homocysteine + Protein N6,N6-dimethyl-L-lysine (R04866, EC 2.1.1.354, 2.1.1.355, 2.1.1.356, 2.1.1.357, 2.1.1.359, 2.1.1.360, 2.1.1.362, 2.1.1.370, 2.1.1.371, 2.1.1.60). Catalysed by [histone H3]-lysine4 N-trimethyltransferase ASH1L: ASH1L; [histone H3]-lysine4 N-trimethyltransferase MLL1: KMT2A; [histone H3]-lysine4 N-trimethyltransferase MLL2: KMT2D; [histone H3]-lysine4 N-trimethyltransferase MLL3: KMT2C; [histone H3]-lysine4 N-trimethyltransferase MLL5: KMT2E; [histone H3]-lysine9 N-trimethyltransferase SUV39H: SUV39H1, SUV39H2; [histone H3]-lysine9 N-trimethyltransferase EHMT: EHMT2, EHMT1; [histone H3]-lysine4 N-trimethyltransferase SETD1: SETD1A, SETD1B; [histone H3]-lysine36 N-trimethyltransferase: SETD2; [histone H3]-lysine36 N-dimethyltransferase NSD2: NSD2; [histone H3]-lysine4 N-dimethyltransferase / [histone H3]-lysine27 N-dimethyltransferase: NSD3; [histone H3]-lysine4/36 N-trimethyltransferase SMYD: SMYD3, SMYD2, SMYD1; [histone H3]-lysine79 N-trimethyltransferase: DOT1L; [histone H4]-N-methyl-L-lysine20 N-methyltransferase: KMT5B (118628825), KMT5C (118639430); [histone H3]-lysine27 N-trimethyltransferase EZH2: EZH2; [histone H3]-lysine9 N-trimethyltransferase PRDM2: PRDM2; [histone H3]-lysine36 N-dimethyltransferase SETMAR: 118633501; [histone H3]-lysine4 N-trimethyltransferase MLL4: KMT2B; [histone H3]-lysine36 N-dimethyltransferase NSD1: NSD1; [histone H3]-lysine27 N-trimethyltransferase EZH1: EZH1; [histone H3]-lysine9 N-trimethyltransferase SETDB2: SETDB2; calmodulin-lysine N-methyltransferase: CAMKMT; [histone H3]-lysine4 N-trimethyltransferase PRDM7/9: 118638762.
* Protein N6,N6-dimethyl-L-lysine => Protein N6,N6,N6-trimethyl-L-lysine. S-Adenosyl-L-methionine + Protein N6,N6-dimethyl-L-lysine <=> S-Adenosyl-L-homocysteine + Protein N6,N6,N6-trimethyl-L-lysine (R04867, EC 2.1.1.354, 2.1.1.355, 2.1.1.356, 2.1.1.359, 2.1.1.360, 2.1.1.366, 2.1.1.60). Catalysed by [histone H3]-lysine4 N-trimethyltransferase ASH1L: ASH1L; [histone H3]-lysine4 N-trimethyltransferase MLL1: KMT2A; [histone H3]-lysine4 N-trimethyltransferase MLL2: KMT2D; [histone H3]-lysine4 N-trimethyltransferase MLL3: KMT2C; [histone H3]-lysine4 N-trimethyltransferase MLL5: KMT2E; [histone H3]-lysine9 N-trimethyltransferase SUV39H: SUV39H1, SUV39H2; [histone H3]-lysine9 N-trimethyltransferase EHMT: EHMT2, EHMT1; [histone H3]-N6,N6-dimethyl-lysine9 N-methyltransferase: SETDB1 (118637044); [histone H3]-lysine4 N-trimethyltransferase SETD1: SETD1A, SETD1B; [histone H3]-lysine36 N-trimethyltransferase: SETD2; [histone H3]-lysine36 N-dimethyltransferase NSD2: NSD2; [histone H3]-lysine4 N-dimethyltransferase / [histone H3]-lysine27 N-dimethyltransferase: NSD3; [histone H3]-lysine4/36 N-trimethyltransferase SMYD: SMYD3, SMYD2, SMYD1; [histone H3]-lysine79 N-trimethyltransferase: DOT1L; [histone H3]-lysine27 N-trimethyltransferase EZH2: EZH2; [histone H3]-lysine9 N-trimethyltransferase PRDM2: PRDM2; [histone H3]-lysine4 N-trimethyltransferase MLL4: KMT2B; [histone H3]-lysine36 N-dimethyltransferase NSD1: NSD1; [histone H3]-lysine27 N-trimethyltransferase EZH1: EZH1; [histone H3]-lysine9 N-trimethyltransferase SETDB2: SETDB2; calmodulin-lysine N-methyltransferase: CAMKMT; [histone H3]-lysine4 N-trimethyltransferase PRDM7/9: 118638762.
* 4-Trimethylammoniobutanal => 4-Trimethylammoniobutanoate. 4-Trimethylammoniobutanal + NAD+ + H2O <=> 4-Trimethylammoniobutanoate + NADH + H+ (R03283, EC 1.2.1.3, 1.2.1.47). Catalysed by aldehyde dehydrogenase (NAD+): ALDH2 (118640421), ALDH3A2 (118641261), ALDH1B1 (118630203), ALDH16A1 (118638578); aldehyde dehydrogenase family 9 member A1: ALDH9A1 (118637299); aldehyde dehydrogenase family 7 member A1: ALDH7A1.
* 4-Trimethylammoniobutanoate => Carnitine. 4-Trimethylammoniobutanoate + 2-Oxoglutarate + Oxygen <=> Carnitine + Succinate + CO2 (R02397, EC 1.14.11.1). Catalysed by gamma-butyrobetaine dioxygenase: BBOX1 (118628859).

Modules complete in this genome
* Lysine degradation, lysine => saccharopine => acetoacetyl-CoA (M00032)
